Gluconeogenesis in Thermoanaerobacter thermocopriae

Class: Carbohydrate biosynthesis. Proteins placed by automatic annotation (unreviewed entries).

Member: glucose-6-phosphate isomerase (EC 5.3.1.9). Genes: pgi (Thit_1603, D3T3Q3)
  alpha-D-glucose 6-phosphate = beta-D-fructose 6-phosphate [RHEA:11816]
Member: triose-phosphate isomerase (EC 5.3.1.1). Genes: tpiA (Thit_1553, D3T3K4)
  D-glyceraldehyde 3-phosphate = dihydroxyacetone phosphate [RHEA:18585]
Member: L-serine ammonia-lyase (EC 4.3.1.17). Genes: Thit_0968 (D3T8F7)
  L-serine = pyruvate + NH4(+) [RHEA:19169]
